Fatty acid biosynthesis in Streptococcus equi subsp. zooepidemicus H70

Class: Lipid metabolism. Proteins placed by automatic annotation (unreviewed entries).

Member: 3-oxoacyl-[acyl-carrier-protein] reductase (EC 1.1.1.100). Genes: SZO_15700 (C0ME14)
  a (3R)-hydroxyacyl-[ACP] + NADP(+) = a 3-oxoacyl-[ACP] + NADPH + H(+) [RHEA:17397]
Member: beta-ketoacyl-[acyl-carrier-protein] synthase I (EC 2.3.1.41); beta-ketoacyl-[acyl-carrier-protein] synthase II (EC 2.3.1.179). Genes: SZO_15690 (C0ME13)
  a fatty acyl-[ACP] + malonyl-[ACP] + H(+) = a 3-oxoacyl-[ACP] + holo-[ACP] + CO2 [RHEA:22836]
  (9Z)-hexadecenoyl-[ACP] + malonyl-[ACP] + H(+) = 3-oxo-(11Z)-octadecenoyl-[ACP] + holo-[ACP] + CO2 [RHEA:55040]
Other members. Genes: acpP (SZO_00240, C0MCA0), SZO_15680 (C0ME12), acpP (SZO_15730, C0ME17)
